EMBL GEMs Kamptonema formosum PCC 6407: Arginine and proline metabolism
Organism: Kamptonema formosum PCC 6407
29 reactions and 23 genes.
The model file names no subsystems; reactions are grouped by the subsystem or pathway that their identifiers have in BiGG, VMH, KEGG or MetaCyc, so a group may be only a fragment of its pathway.

1. Acetylornithine deacetylase, EC 3.5.1.16
   N2-Acetyl-L-ornithine + H2O => Acetate + Ornithine  (cytosol)

2. Ornithine carbamoyltransferase, EC 2.1.3.3
   Carbamoyl phosphate + Ornithine <=> L-Citrulline + H+ + Phosphate  (cytosol)
   Genes: WP_007353469.1

3. Argininosuccinate synthase, EC 6.3.4.5
   L-Aspartate + ATP + L-Citrulline => AMP + N(omega)-(L-Arginino)succinate + H+ + Diphosphate  (cytosol)
   Genes: WP_007357126.1

4. Argininosuccinate lyase, EC 4.3.2.1
   N(omega)-(L-Arginino)succinate <=> L-Arginine + Fumarate  (cytosol)
   Genes: WP_007357309.1

5. Arginine decarboxylase, EC 4.1.1.19
   L-Arginine + H+ => Agmatine + CO2  (cytosol)
   Genes: WP_007354569.1

6. Agmatinase, EC 3.5.3.11
   Agmatine + H2O => Putrescine + Urea  (cytosol)
   Genes: WP_007356012.1

7. Putrescine Transaminase, EC 2.6.1.82
   2-Oxoglutarate + Putrescine => 4-Aminobutanal + L-Glutamate  (cytosol)

8. Aminobutyraldehyde dehydrogenase, EC 1.2.1.3
   4-Aminobutanal + H2O + NAD+ => 4-Aminobutanoate + 2 H+ + NADH  (cytosol)
   Genes: WP_007358034.1

9. 4-aminobutyrate transaminase, EC 2.6.1.19
   4-Aminobutanoate + 2-Oxoglutarate => L-Glutamate + Succinic semialdehyde  (cytosol)
   Genes: WP_007357072.1 or WP_007357183.1

10. N-acetylglutamate synthase, EC 2.3.1.1
   Acetyl-CoA + L-Glutamate => N-Acetyl-L-glutamate + CoA + H+  (cytosol)
   Genes: WP_007355572.1

11. Acetylglutamate kinase, EC 2.7.2.8
   N-Acetyl-L-glutamate + ATP => N-Acetyl-L-glutamyl 5-phosphate + ADP  (cytosol)
   Genes: WP_007356172.1

12. N-acetyl-g-glutamyl-phosphate reductase, EC 1.2.1.38
   N-Acetyl-L-glutamate 5-semialdehyde + NADP+ + Phosphate <=> N-Acetyl-L-glutamyl 5-phosphate + H+ + NADPH  (cytosol)
   Genes: WP_007352930.1

13. Acetylornithine transaminase, EC 2.6.1.11
   N2-Acetyl-L-ornithine + 2-Oxoglutarate <=> N-Acetyl-L-glutamate 5-semialdehyde + L-Glutamate  (cytosol)
   Genes: WP_007357072.1

14. Glutamate 5-kinase, EC 2.7.2.11
   ATP + L-Glutamate => ADP + L-Glutamate 5-phosphate  (cytosol)
   Genes: WP_007357462.1

15. Glutamate-5-semialdehyde dehydrogenase, EC 1.2.1.41
   L-Glutamate 5-phosphate + H+ + NADPH => L-Glutamate 5-semialdehyde + NADP+ + Phosphate  (cytosol)
   Genes: WP_007357621.1 or WP_007357962.1

16. L-glutamate 5-semialdehyde dehydratase (spontaneous)
   L-Glutamate 5-semialdehyde => 1-Pyrroline-5-carboxylate + H+ + H2O  (cytosol)
   Genes: none (spontaneous)

17. 1-pyrroline-5-carboxylate dehydrogenase, EC 1.5.1.12
   1-Pyrroline-5-carboxylate + 2 H2O + NAD+ => L-Glutamate + H+ + NADH  (cytosol)
   Genes: WP_007354627.1

18. 2-keto-4-methylthiobutyrate transamination, EC 2.6.1.5, 2.6.1.57
   L-Glutamate + 2-keto-4-methylthiobutyrate => 2-Oxoglutarate + L-Methionine  (cytosol)

19. Pyrroline-5-carboxylate reductase, EC 1.5.1.2
   1-Pyrroline-5-carboxylate + 2 H+ + NADPH => NADP+ + L-Proline  (cytosol)
   Genes: WP_007354744.1

20. Proline dehydrogenase, EC 1.5.99.8
   FAD + L-Proline => 1-Pyrroline-5-carboxylate + FADH2 + H+  (cytosol)
   Genes: WP_007354627.1

21. Pyrroline-5-carboxylate reductase(nadh), EC 1.5.99.8
   1-Pyrroline-5-carboxylate + 2 H+ + NADH => NAD+ + L-Proline  (cytosol)
   Genes: WP_007354744.1

22. Glutamate 5 semialdehyde dehydrogenase, EC 1.2.1.41
   L-Glutamate 5-phosphate + H+ + NADH => L-Glutamate 5-semialdehyde + NAD+ + Phosphate  (cytosol)
   Genes: WP_007357621.1

23. Succinate-semialdehyde dehydrogenase (NADP), EC 1.2.1.79
   H2O + NADP+ + Succinic semialdehyde => 2 H+ + NADPH + Succinate  (cytosol)
   Genes: WP_007357321.1

24. Spermidine synthase, EC 2.5.1.16
   S-Adenosylmethioninamine + Putrescine => 5-Methylthioadenosine + H+ + Spermidine  (cytosol)

25. 5  methylthioadenosine phosphorylase, EC 2.4.2.28
   5-Methylthioadenosine + Phosphate => Adenine + 5-Methylthio-5-deoxy-D-ribose 1-phosphate  (cytosol)
   Genes: WP_007358064.1

26. 5-methylthioribose-1-phosphate isomerase, EC 5.3.1.23
   5-Methylthio-5-deoxy-D-ribose 1-phosphate <=> 5-Methylthio-5-deoxy-D-ribulose 1-phosphate  (cytosol)
   Genes: WP_019487350.1

27. 5-Methylthio-5-deoxy-D-ribulose 1-phosphate dehydratase, EC 4.2.1.109
   5-Methylthio-5-deoxy-D-ribulose 1-phosphate => H2O + 2,3-diketo-5-methylthio-1-phosphopentane  (cytosol)
   Genes: WP_007354314.1

28. Adenosylmethionine decarboxylase, EC 4.1.1.50
   S-Adenosyl-L-methionine + H+ => S-Adenosylmethioninamine + CO2  (cytosol)
   Genes: WP_007356337.1

29. Carbamoyl-phosphate synthase (glutamine-hydrolysing), EC 6.3.5.5
   2 ATP + L-Glutamine + H2O + Bicarbonate => 2 ADP + Carbamoyl phosphate + L-Glutamate + 2 H+ + Phosphate  (cytosol)
   Genes: WP_007357946.1 and WP_007358337.1

Genes: WP_007357072.1, WP_007357183.1, WP_007358034.1, WP_007356172.1, WP_007355572.1, WP_007356337.1, WP_007356012.1, WP_007352930.1, WP_007354569.1, WP_007357309.1, WP_007357126.1, WP_007357946.1, WP_007358337.1, WP_007357621.1, WP_007357962.1, WP_007357462.1, WP_007354314.1, WP_007358064.1, WP_019487350.1, WP_007353469.1, WP_007354627.1, WP_007354744.1, WP_007357321.1